Organism: Arabidopsis thaliana
Source: MapMan bin assignment (MapMan store resource 532)

Genes assigned to this bin (1):
- CSTF77 (Tetratricopeptide repeat (TPR)-like superfamily protein)

MapMan bin: RNA processing > RNA modification > mRNA polyadenylation > Cleavage Stimulatory Factor (CstF) complex > component CstF77/Rna14
Identifier: 16.2.2.3.1
Parent bin: RNA processing > RNA modification > mRNA polyadenylation > Cleavage Stimulatory Factor (CstF) complex
